Protein homeostasis > autophagy > nucleation complexes
Calamus simplicifolius, MapMan bin assignment (PLAZA 5.0)

Identifier: 19.3.2
Parent bin: Protein homeostasis > autophagy
Child terms with annotated genes: Protein homeostasis > autophagy > nucleation complexes > phosphatidylinositol 3-kinase component VPS34/PI3K (1); Protein homeostasis > autophagy > nucleation complexes > auxiliary ATG6-stability component TRAF1 (1); Protein homeostasis > autophagy > nucleation complexes > regulatory kinase component VPS15 (1); Protein homeostasis > autophagy > nucleation complexes > complex-I component ATG14 (2); Protein homeostasis > autophagy > nucleation complexes > complex-II component VPS38/UVRAG (1)

Protein homeostasis > autophagy > nucleation complexes > phosphatidylinositol 3-kinase component VPS34/PI3K (1):
CALSI_Maker00011679

Protein homeostasis > autophagy > nucleation complexes > auxiliary ATG6-stability component TRAF1 (1):
CALSI_Maker00044508

Protein homeostasis > autophagy > nucleation complexes > regulatory kinase component VPS15 (1):
CALSI_Maker00022870

Protein homeostasis > autophagy > nucleation complexes > complex-I component ATG14 (2):
CALSI_Maker00046403, CALSI_Maker00006236

Protein homeostasis > autophagy > nucleation complexes > complex-II component VPS38/UVRAG (1):
CALSI_Maker00019466
